A KEGG organism pathway
Organism: Gordonia alkanivorans (Prokaryotes > Bacteria > Actinomycetota > Gordonia)
Genes are placed on KEGG's reference pathway by orthology. The organism may not use every step.

## Reactions
  2-Oxo-3-hydroxy-4-phosphobutanoate <=> O-Phospho-4-hydroxy-L-threonine. O-Phospho-4-hydroxy-L-threonine + 2-Oxoglutarate <=> 2-Oxo-3-hydroxy-4-phosphobutanoate + L-Glutamate (R05085, EC 2.6.1.52). Catalysed by phosphoserine aminotransferase: C5O27_21330.
  Pyridoxine phosphate => Pyridoxal phosphate. Pyridoxine phosphate + Oxygen <=> Hydrogen peroxide + Pyridoxal phosphate (R00278, EC 1.4.3.5). Catalysed by pyridoxamine 5'-phosphate oxidase: pdxH (C5O27_21295).
  D-Ribose 5-phosphate + D-Glyceraldehyde 3-phosphate + L-Glutamine => Pyridoxal phosphate. D-Ribose 5-phosphate + D-Glyceraldehyde 3-phosphate + L-Glutamine <=> Pyridoxal phosphate + L-Glutamate + 3 H2O + Orthophosphate (R10089, EC 4.3.3.6). Catalysed by pyridoxal 5'-phosphate synthase pdxS subunit: C5O27_14255; pyridoxal 5'-phosphate synthase pdxT subunit: C5O27_14280.
  O-Phospho-4-hydroxy-L-threonine => 4-Hydroxy-L-threonine. O-Phospho-4-hydroxy-L-threonine + H2O <=> 4-Hydroxy-L-threonine + Orthophosphate (R05086, EC 4.2.3.1). Catalysed by threonine synthase: C5O27_18435.
  Pyridoxal => Pyridoxal phosphate. ATP + Pyridoxal <=> ADP + Pyridoxal phosphate (R00174, EC 2.7.1.35). Catalysed by pyridoxine kinase: C5O27_15800.
  Pyridoxine <=> Pyridoxal. Pyridoxine + Oxygen <=> Pyridoxal + Hydrogen peroxide (R01711, EC 1.4.3.5). Catalysed by pyridoxamine 5'-phosphate oxidase: pdxH.
  Pyridoxine => Pyridoxine phosphate. ATP + Pyridoxine <=> ADP + Pyridoxine phosphate (R01909, EC 2.7.1.35). Catalysed by pyridoxine kinase: C5O27_15800.
  Pyridoxamine phosphate => Pyridoxal phosphate. Pyridoxamine phosphate + H2O + Oxygen <=> Pyridoxal phosphate + Ammonia + Hydrogen peroxide (R00277, EC 1.4.3.5). Catalysed by pyridoxamine 5'-phosphate oxidase: pdxH.
  Pyridoxamine <=> Pyridoxal. Pyridoxamine + H2O + Oxygen <=> Pyridoxal + Ammonia + Hydrogen peroxide (R01710, EC 1.4.3.5). Catalysed by pyridoxamine 5'-phosphate oxidase: pdxH.
  Pyridoxamine => Pyridoxamine phosphate. ATP + Pyridoxamine <=> ADP + Pyridoxamine phosphate (R02493, EC 2.7.1.35). Catalysed by pyridoxine kinase: C5O27_15800.

## Compounds on the reference map, across all species
Pyridoxal phosphate; L-Glutamine; D-Ribose 5-phosphate; D-Glyceraldehyde 3-phosphate; Succinate semialdehyde; Pyridoxal; Glycolaldehyde; D-Erythrose 4-phosphate; Pyridoxine; Pyridoxamine; Pyridoxine phosphate; Pyridoxamine phosphate; 4-Pyridoxate; 4-Pyridoxolactone; 2-(Acetamidomethylene)succinate; 3-Hydroxy-2-methylpyridine-5-carboxylate; 4-Phospho-D-erythronate; 2-(Hydroxymethyl)-4-oxobutanoate; 3-Hydroxy-2-methylpyridine-4,5-dicarboxylate; 2-(Hydroxymethyl)-3-(acetamidomethylene)succinate; 3-Hydroxy-4-hydroxymethyl-2-methylpyridine-5-carboxylate; 2-Methyl-3-hydroxy-5-formylpyridine-4-carboxylate; Isopyridoxal; 5-Pyridoxolactone; 2-Oxo-3-hydroxy-4-phosphobutanoate; O-Phospho-4-hydroxy-L-threonine; 4-Hydroxy-L-threonine; 2-Amino-3-oxo-4-phosphonooxybutyrate; 3-Amino-2-oxopropyl phosphate

The pathway described above: Vitamin B6 metabolism - Gordonia alkanivorans
KEGG pathway gav00750
Class: Metabolism > Metabolism of cofactors and vitamins

## Modules complete in this genome
  Pyridoxal phosphate biosynthesis, R5P + glyceraldehyde-3P + glutamine => pyridoxal-P (M00916)

## Related pathways
  Glycolysis / Gluconeogenesis; Pentose phosphate pathway; Glyoxylate and dicarboxylate metabolism; Butanoate metabolism; Thiamine metabolism
